Acetyl-CoA biosynthesis in Komagataeibacter diospyri

Class: Metabolic intermediate biosynthesis. Proteins placed by automatic annotation (unreviewed entries).

Sub-pathway: acetyl-CoA from acetate
Step 1 of 2: acetate kinase (EC 2.7.2.1). Genes: ackA (MSKU9_2130, A0A4P5NR80)
  acetate + ATP = acetyl phosphate + ADP [RHEA:11352]
